Cell cycle organisation > mitosis and meiosis > meiotic recombination > meiotic crossover > class I interference-sensitive crossover pathway > MSH4-MSH5 Holliday junction stabilizing heterodimer > component MSH5
Setaria italica, MapMan bin assignment (PLAZA 5.0)

Identifier: 13.3.5.5.1.2.2
Parent bin: Cell cycle organisation > mitosis and meiosis > meiotic recombination > meiotic crossover > class I interference-sensitive crossover pathway > MSH4-MSH5 Holliday junction stabilizing heterodimer

Genes assigned to this bin (1):
- Seita.3G191000
